One subsystem of phaeogem Hapterophycus canaliculatus MALE, a genome-scale metabolic model of Hapterophycus canaliculatus: 4 reactions and 20 genes.

1. IMP 1,2-hydrolase (decyclizing)
   IMP + H2O <-> 5-formamido-1-(5-phospho-D-ribosyl)-imidazole-4-carboxamide  (cytosol)
   Genes: (H_canaliculatus_M_contigs22723_1_1 and H_canaliculatus_M_contigs20309_1_1 and H_canaliculatus_M_contigs77400_1_1 and H_canaliculatus_M_contigs42816_1_1 and H_canaliculatus_M_contigs49134_1_1) or (H_canaliculatus_M_contigs42816_1_1) or (H_canaliculatus_M_contigs20309_1_1 and H_canaliculatus_M_contigs22723_1_1 and H_canaliculatus_M_contigs77400_1_1) or (H_canaliculatus_M_contigs20309_1_1 and H_canaliculatus_M_contigs22723_1_1 and H_canaliculatus_M_contigs77400_1_1 and H_canaliculatus_M_contigs49134_1_1) or (H_canaliculatus_M_contigs20309_1_1 and H_canaliculatus_M_contigs77400_1_1)

2. 5-amino-1-(5-phospho-D-ribosyl)imidazole:carbon-dioxide ligase
   5-amino-1-(5-phospho-β-D-ribosyl)imidazole + ATP + hydrogencarbonate -> 2 H+ + N5-carboxyaminoimidazole ribonucleotide + ADP + phosphate  (cytosol)
   Genes: H_canaliculatus_M_contigs30952_2_1

3. 1-(5-Phosphoribosyl)-5-amino-4-carboxyimidazole:L-aspartate ligase
   L-aspartate + ATP + 5-amino-1-(5-phospho-D-ribosyl)imidazole-4-carboxylate -> H+ + ADP + phosphate + 5'-phosphoribosyl-4-(N-succinocarboxamide)-5-aminoimidazole  (cytosol)
   Genes: (H_canaliculatus_M_contigs42671_3_1 and H_canaliculatus_M_contigs9212_1_1 and H_canaliculatus_M_contigs45203_1_1 and H_canaliculatus_M_contigs45261_1_1) or (H_canaliculatus_M_contigs31405_1_1 and H_canaliculatus_M_contigs78426_1_1 and H_canaliculatus_M_contigs38026_1_1 and H_canaliculatus_M_contigs2610_1_1 and H_canaliculatus_M_contigs30952_2_1) or (H_canaliculatus_M_contigs42671_3_1 and H_canaliculatus_M_contigs9212_1_1 and H_canaliculatus_M_contigs45203_1_1) or (H_canaliculatus_M_contigs31405_1_1 and H_canaliculatus_M_contigs78426_1_1 and H_canaliculatus_M_contigs2610_1_1) or (H_canaliculatus_M_contigs30952_2_1) or (H_canaliculatus_M_contigs45203_1_1) or (H_canaliculatus_M_contigs42671_3_1) or (H_canaliculatus_M_contigs78426_1_1 and H_canaliculatus_M_contigs2610_1_1) or (H_canaliculatus_M_contigs45261_1_1) or (H_canaliculatus_M_contigs42187_2_1)

4. 1-(5'-Phosphoribosyl)-5-amino-4-(N-succinocarboxamide)-imidazole
   5'-phosphoribosyl-4-(N-succinocarboxamide)-5-aminoimidazole -> fumarate + 5-amino-1-(5-phospho-D-ribosyl)imidazole-4-carboxamide  (cytosol)
   Genes: (H_canaliculatus_M_contigs3405_1_1) or (H_canaliculatus_M_contigs6664_1_1) or (H_canaliculatus_M_contigs341_1_1) or (H_canaliculatus_M_contigs3405_2_1 and H_canaliculatus_M_contigs28933_1_1 and H_canaliculatus_M_contigs3405_1_1) or (H_canaliculatus_M_contigs28933_1_1) or (H_canaliculatus_M_contigs3405_2_1)

Genes: H_canaliculatus_M_contigs3405_1_1, H_canaliculatus_M_contigs6664_1_1, H_canaliculatus_M_contigs341_1_1, H_canaliculatus_M_contigs3405_2_1, H_canaliculatus_M_contigs28933_1_1, H_canaliculatus_M_contigs22723_1_1, H_canaliculatus_M_contigs20309_1_1, H_canaliculatus_M_contigs77400_1_1, H_canaliculatus_M_contigs42816_1_1, H_canaliculatus_M_contigs49134_1_1, H_canaliculatus_M_contigs30952_2_1, H_canaliculatus_M_contigs42671_3_1, H_canaliculatus_M_contigs9212_1_1, H_canaliculatus_M_contigs45203_1_1, H_canaliculatus_M_contigs45261_1_1, H_canaliculatus_M_contigs31405_1_1, H_canaliculatus_M_contigs78426_1_1, H_canaliculatus_M_contigs38026_1_1, H_canaliculatus_M_contigs2610_1_1, H_canaliculatus_M_contigs42187_2_1

Subsystem: inosine-5'-phosphate biosynthesis III